MapMan bin: Lipid metabolism > fatty acid metabolism > fatty acid desaturation > first desaturation > delta-9 stearoyl-ACP desaturase (AAD)
Species: Cucumis sativus
Database: MapMan bin assignment (MapMan store resource 536)
Identifier: 5.1.7.2.1
Parent bin: Lipid metabolism > fatty acid metabolism > fatty acid desaturation > first desaturation

Genes assigned to this bin (3):
- csav3_6g030990
- csav3_2g025420
- csav3_2g010260
